# Miyoshi muscular dystrophy 1

Organism: Mus musculus
Source: Rat Genome Database disease ontology annotations
Evidence codes: ISO sequence orthology

A Miyoshi muscular dystrophy that has material basis in mutation in the DYSF gene on chromosome 2p13.

Genes annotated directly (2):
- Dysf (dysferlin): ISO from OMIM; ISO from ClinVar PMID:10766988
- Pip5k1c (phosphatidylinositol-4-phosphate 5-kinase, type 1 gamma): ISO from ClinVar PMID:25741868

Identifier: DOID:0070199
Synonyms: Miyoshi myopathy 1; MMD1
Parent terms: is a autosomal recessive disease; is a Miyoshi muscular dystrophy
